One carbon pool by folate in unclassified Clostridiales 6 (metagenomic species pangenome msp_0425)
Subsystem of Gut microbiome atlas model msp_0425, a genome-scale metabolic model of unclassified Clostridiales 6 (metagenomic species pangenome msp_0425). It holds 15 reactions.
The model file names no subsystems; reactions are grouped by the subsystem or pathway that their identifiers have in BiGG, VMH, KEGG or MetaCyc, so a group may be only a fragment of its pathway.

1. 5,6,7,8-Tetrahydrofolate:NAD+ oxidoreductase (rxn00684), EC 1.5.1.3
   NADH + H+ + Dihydrofolate → NAD + Tetrahydrofolate  (cytosol)

2. Formate:tetrahydrofolate ligase (ADP-forming) (rxn00690), EC 3.5.4.9, 6.3.4.3
   ATP + Formate + Tetrahydrofolate → ADP + Phosphate + 10-Formyltetrahydrofolate  (cytosol)

3. 5,10-Methenyltetrahydrofolate 5-hydrolase(decyclizing) (rxn01211), EC 3.5.4.9, 6.3.4.3
   H2O + 5-10-Methenyltetrahydrofolate ⇌ H+ + 10-Formyltetrahydrofolate  (cytosol)

4. 10-Formyltetrahydrofolate:L-methionyl-tRNA N-formyltransferase (rxn06538), EC 2.1.2.9
   10-Formyltetrahydrofolate + L-Methionyl-tRNA → H+ + Tetrahydrofolate + N-Formylmethionyl-tRNA  (cytosol)

5. dihydrofolate reductase (rxn12649), EC 1.5.1.3
   2 NADP + Tetrahydrofolate → 2 NADPH + 2 H+ + Folate  (cytosol)

6. 5,6,7,8-Tetrahydrofolate:NAD+ oxidoreductase (rxn14120), EC 1.5.1.3
   2 NAD + Tetrahydrofolate ⇌ 2 NADH + 2 H+ + Folate  (cytosol)

7. 5,6,7,8-Tetrahydrofolate:NADP+ oxidoreductase (rxn00686), EC 1.5.1.3
   NADPH + H+ + Dihydrofolate → NADP + Tetrahydrofolate  (cytosol)

8. 5,10-methylenetetrahydrofolate:NADP+ oxidoreductase (rxn00907), EC 1.5.1.5
   NADP + 5-10-Methylenetetrahydrofolate ⇌ NADPH + 5-10-Methenyltetrahydrofolate  (cytosol)

9. S-Aminomethyldihydrolipoylprotein:(6S)-tetrahydrofolate (rxn01652), EC 2.1.2.10
   H2O + 5-10-Methenyltetrahydrofolate ⇌ H+ + 5-Formyltetrahydrofolate  (cytosol)

10. 5-Formyltetrahydrofolate cyclo-ligase (ADP-forming) (rxn01653), EC 6.3.3.2
   ATP + 5-Formyltetrahydrofolate → ADP + Phosphate + 5-10-Methenyltetrahydrofolate  (cytosol)

11. rxn03005, EC 2.1.2.2
   H2O + 5-10-Methenyltetrahydrofolate + GAR → 2 H+ + Tetrahydrofolate + N-Formyl-GAR  (cytosol)

12. 5-methyltetrahydrofolate:NADP+ oxidoreductase (rxn00910), EC 1.5.1.20, 1.7.99.5
   NADPH + H+ + 5-10-Methylenetetrahydrofolate → NADP + 5-Methyltetrahydrofolate  (cytosol)

13. Dihydrofolate:NAD+ oxidoreductase (rxn01601), EC 1.5.1.3
   NAD + Dihydrofolate → NADH + H+ + Folate  (cytosol)

14. Dihydrofolate:NADP+ oxidoreductase (rxn01602), EC 1.5.1.3
   NADP + Dihydrofolate → NADPH + H+ + Folate  (cytosol)

15. 5-methyltetrahydrofolate:NAD+ oxidoreductase (rxn04954), EC 1.5.1.20
   NADH + H+ + 5-10-Methylenetetrahydrofolate → NAD + 5-Methyltetrahydrofolate  (cytosol)